Pentose phosphate pathway in Algoriphagus ratkowskyi DSM 22686
Subsystem of EMBL GEMs Algoriphagus ratkowskyi DSM 22686, a genome-scale metabolic model of Algoriphagus ratkowskyi DSM 22686. It holds 14 reactions and 17 genes.
The model file names no subsystems; reactions are grouped by the subsystem or pathway that their identifiers have in BiGG, VMH, KEGG or MetaCyc, so a group may be only a fragment of its pathway.

reaction | equation | compartment | EC | gene rule | PMID
G6PDH2r: Glucose 6-phosphate dehydrogenase | D-Glucose 6-phosphate + NADP+ <-> 6-phospho-D-glucono-1,5-lactone + H+ + NADPH | cytosol | 1.1.1.49 | WP_086502147.1 | -
PGL: 6-phosphogluconolactonase | 6-phospho-D-glucono-1,5-lactone + H2O -> 6-Phospho-D-gluconate + H+ | cytosol | 3.1.1.31 | WP_086498677.1 or WP_086502148.1 | -
EDD: 6-phosphogluconate dehydratase | 6-Phospho-D-gluconate -> 2-Dehydro-3-deoxy-D-gluconate 6-phosphate + H2O | cytosol | 4.2.1.12 | WP_086503004.1 | -
EDA: 2-dehydro-3-deoxy-phosphogluconate aldolase | 2-Dehydro-3-deoxy-D-gluconate 6-phosphate -> Glyceraldehyde 3-phosphate + Pyruvate | cytosol | 4.1.2.55 | WP_086499089.1 | -
TALA: Transaldolase | Glyceraldehyde 3-phosphate + Sedoheptulose 7-phosphate <-> D-Erythrose 4-phosphate + D-Fructose 6-phosphate | cytosol | 2.2.1.2 | WP_086498804.1 or WP_086501704.1 | -
FBA3: Sedoheptulose 1,7-bisphosphate D-glyceraldehyde-3-phosphate-lyase | Sedoheptulose 1,7-bisphosphate <-> Dihydroxyacetone phosphate + D-Erythrose 4-phosphate | cytosol | 4.1.2.13 | WP_086502709.1 | -
TKT2: Transketolase | D-Erythrose 4-phosphate + D-Xylulose 5-phosphate <-> D-Fructose 6-phosphate + Glyceraldehyde 3-phosphate | cytosol | 2.2.1.1 | WP_086498808.1 or (WP_086503293.1 and WP_086503294.1) | -
TKT1: Transketolase | Alpha-D-Ribose 5-phosphate + D-Xylulose 5-phosphate <-> Glyceraldehyde 3-phosphate + Sedoheptulose 7-phosphate | cytosol | 2.2.1.1 | WP_086498808.1 or (WP_086503293.1 and WP_086503294.1) | -
PFK_3: Phosphofructokinase (s7p) | ATP + Sedoheptulose 7-phosphate -> ADP + H+ + Sedoheptulose 1,7-bisphosphate | cytosol | 2.7.1.11 | WP_086497840.1 | -
GND: Phosphogluconate dehydrogenase | 6-Phospho-D-gluconate + NADP+ -> CO2 + NADPH + D-Ribulose 5-phosphate | cytosol | 1.1.1.44 | WP_086498800.1 or WP_086502200.1 | -
RPE: Ribulose 5-phosphate 3-epimerase | D-Ribulose 5-phosphate <-> D-Xylulose 5-phosphate | cytosol | 5.1.3.1 | WP_086502935.1 | -
RPI: Ribose-5-phosphate isomerase | Alpha-D-Ribose 5-phosphate <-> D-Ribulose 5-phosphate | cytosol | 5.3.1.6 | WP_086498806.1 or WP_086499742.1 | -
G6PI: Glucose 6 phosphate isomerase | D-Glucose 6-phosphate <-> Beta D glucose 6 phosphate | cytosol | 5.3.1.9 | - | -
G6PBDH: Beta-D-Glucose-6-phosphate NADP+ 1-oxoreductase | NADP+ + Beta D glucose 6 phosphate -> 6-phospho-D-glucono-1,5-lactone + H+ + NADPH | cytosol | 1.1.1.49 | WP_086502147.1 | -

Genes: WP_086499089.1, WP_086503004.1, WP_086502709.1, WP_086502147.1, WP_086498800.1, WP_086502200.1, WP_086497840.1, WP_086498677.1, WP_086502148.1, WP_086502935.1, WP_086498806.1, WP_086499742.1, WP_086498804.1, WP_086501704.1, WP_086498808.1, WP_086503293.1, WP_086503294.1